Glycerolipid metabolism - Vallitalea pronyensis
KEGG pathway vpy00561
Organism: Vallitalea pronyensis (Prokaryotes > Bacteria > Clostridia > Vallitalea)
Projected from a reference pathway through KEGG orthologs, so not all of it need apply to this organism.
Class: Metabolism > Lipid metabolism

Reactions
  1-Acyl-sn-glycerol 3-phosphate => Phosphatidate. Phosphatidate + CoA <=> 1-Acyl-sn-glycerol 3-phosphate + Acyl-CoA (R02241, EC 2.3.1.51). Catalysed by 1-acyl-sn-glycerol-3-phosphate acyltransferase: HZI73_03545, HZI73_19035, HZI73_21700.
  Glycerol => sn-Glycerol 3-phosphate. ATP + Glycerol <=> ADP + sn-Glycerol 3-phosphate (R00847, EC 2.7.1.30). Catalysed by glycerol kinase: glpK (HZI73_05390).
  Acyl phosphate + sn-Glycerol 3-phosphate => 1-Acyl-sn-glycerol 3-phosphate. Acyl phosphate + sn-Glycerol 3-phosphate <=> 1-Acyl-sn-glycerol 3-phosphate + Orthophosphate (R12241, EC 2.3.1.275). Catalysed by acyl phosphate:glycerol-3-phosphate acyltransferase: plsY (HZI73_12090).
  1,2-Diacyl-sn-glycerol => Phosphatidate. ATP + 1,2-Diacyl-sn-glycerol <=> ADP + Phosphatidate (R02240, EC 2.7.1.107). Catalysed by diacylglycerol kinase (ATP): HZI73_21750.
  1,2-Diacyl-sn-glycerol => 3-D-Glucosyl-1,2-diacylglycerol. UDP-glucose + 1,2-Diacyl-sn-glycerol <=> UDP + 3-D-Glucosyl-1,2-diacylglycerol (R02689, EC 2.4.1.315). Catalysed by processive 1,2-diacylglycerol beta-glucosyltransferase: HZI73_04200, HZI73_04205.
  3-D-Glucosyl-1,2-diacylglycerol => Diglucosyldiacylglycerol. 3-D-Glucosyl-1,2-diacylglycerol + UDP-glucose <=> Diglucosyldiacylglycerol + UDP (R04377, EC 2.4.1.315). Catalysed by processive 1,2-diacylglycerol beta-glucosyltransferase: HZI73_04200, HZI73_04205.
  Diglucosyldiacylglycerol => Glycerophosphoglycoglycerolipid. Phosphatidylglycerol + Diglucosyldiacylglycerol <=> 1,2-Diacyl-sn-glycerol + Glycerophosphoglycoglycerolipid (R05081, EC 2.7.8.20). Catalysed by lipoteichoic acid synthase: HZI73_04195.
  Digalactosyl-diacylglycerol => 1,2-Diacyl-3-beta-D-galactosyl-sn-glycerol. Digalactosyl-diacylglycerol + H2O <=> 1,2-Diacyl-3-beta-D-galactosyl-sn-glycerol + D-Galactose (R04470, EC 3.2.1.22). Catalysed by alpha-galactosidase: HZI73_23485; alpha-galactosidase: HZI73_08370, HZI73_20735, HZI73_24500.
  alpha-Kojibiosyldiacylglycerol => Glycerophosphoglycoglycerolipid. Phosphatidylglycerol + alpha-Kojibiosyldiacylglycerol <=> 1,2-Diacyl-sn-glycerol + Glycerophosphoglycoglycerolipid (R10849, EC 2.7.8.20). Catalysed by lipoteichoic acid synthase: HZI73_04195.
  Glycerol <=> Glycerone. Glycerol + NAD+ <=> Glycerone + NADH + H+ (R01034, EC 1.1.1.6). Catalysed by glycerol dehydrogenase: HZI73_08215.
  Glycerone => Glycerone phosphate. Phosphoenolpyruvate + Glycerone <=> Pyruvate + Glycerone phosphate (R01012, EC 2.7.1.121). Catalysed by phosphoenolpyruvate---glycerone phosphotransferase subunit DhaK: HZI73_20635; phosphoenolpyruvate---glycerone phosphotransferase subunit DhaL: dhaL (HZI73_20640).
  D-Glyceraldehyde <=> D-Glycerate. D-Glyceraldehyde + NAD+ + H2O <=> D-Glycerate + NADH + H+ (R01752, EC 1.2.1.3). Catalysed by aldehyde dehydrogenase (NAD+): HZI73_14310.
  D-Glycerate => 2-Phospho-D-glycerate. D-Glycerate + ATP <=> 2-Phospho-D-glycerate + ADP (R08572, EC 2.7.1.165). Catalysed by glycerate 2-kinase: HZI73_16480, HZI73_18650.
  Glycerol <=> D-Glyceraldehyde. Glycerol + NADP+ <=> D-Glyceraldehyde + NADPH + H+ (R01041, EC 1.1.1.2). Catalysed by alcohol dehydrogenase (NADP+): HZI73_22835.
  Acyl-[acyl-carrier protein] => Acyl phosphate. Acyl-[acyl-carrier protein] + Orthophosphate <=> Acyl phosphate + Acyl-carrier protein (R12240, EC 2.3.1.274). Catalysed by phosphate acyltransferase: plsX (HZI73_11895).
